Dmp1
Organism: Mus musculus (translated from human by orthology)
Identifier: O55188
Protein name: Dentin matrix acidic phosphoprotein 1

Regulation collected from pathway and interaction resources:
Signalling regulators without a cited paper, each activates Dmp1: Ep300, Junb [Wang]
Runx2 (Runt-related transcription factor 2) induces transcription of Dmp1 [ExTRI, GEREDB, NTNU.Curated; PMID 12369786, 17434448, 17950631]
Ctnnb1 (Catenin beta-1) induces transcription of Dmp1 [TFactS; PMID 19213727]
Fos (Protein c-Fos) induces transcription of Dmp1 [ExTRI, NTNU.Curated; PMID 12489182]
Gli1 (Transcription activator GLI1) represses transcription of Dmp1 [TFactS; PMID 19095649]
Klf4 (Krueppel-like factor 4) induces transcription of Dmp1 [ExTRI, NTNU.Curated; PMID 23558921]
Smad2 (SMAD family member 2) induces transcription of Dmp1 [TFactS; PMID 12489180]
Smad3 (SMAD family member 3) induces transcription of Dmp1 [TFactS; PMID 12489180]
Smad4 (SMAD family member 4) induces transcription of Dmp1 [TFactS; PMID 12489180]